UMP biosynthesis via salvage pathway in Homarus americanus

Class: Pyrimidine metabolism. Proteins placed by automatic annotation (unreviewed entries).

Sub-pathway: UMP from uridine
Step 1 of 1: uridine/cytidine kinase (EC 2.7.1.48). Genes: Uckl1-L2 (Hamer_G002459, A0A8J5K2L3)
  cytidine + ATP = CMP + ADP + H(+) [RHEA:24674]
  uridine + ATP = UMP + ADP + H(+) [RHEA:16825]
